EMBL GEMs Natranaerobius thermophilus JW NM WN LF: Inorganic Ion Transport and Metabolism
Organism: Natranaerobius thermophilus JW NM WN LF
22 reactions and 14 genes.
The model file names no subsystems; reactions are grouped by the subsystem or pathway that their identifiers have in BiGG, VMH, KEGG or MetaCyc, so a group may be only a fragment of its pathway.

reaction | equation | compartment | EC | gene rule | PMID
Arsenate reductase | Arsenate + 2 Reduced glutathione → Arsenite + Oxidized glutathione + H2O | cytosol | 1.20.4.1 | WP_041366859.1 | -
Calcium / sodium antiporter (1:1) | Calcium [cytosol] + Sodium [periplasm] ⇌ Sodium [cytosol] + Calcium [periplasm] | several | - | WP_012446760.1 | -
Cadmium (+2) transport in via permease (no H+) | Cadmium [periplasm] → Cadmium [cytosol] | several | - | WP_012446526.1 or WP_012447045.1 | -
Chloride transport out via proton antiport (2:1) (periplasm) | H+ [cytosol] + 2 Chloride [periplasm] → 2 Chloride [cytosol] + H+ [periplasm] | several | - | - | -
Cobalt II transport via ABC system periplasm I | ATP [cytosol] + H2O [cytosol] + Co2+ [periplasm] → ADP [cytosol] + Co2+ [cytosol] + H+ [cytosol] + Phosphate [cytosol] | several | - | WP_012446821.1 and WP_012448881.1 and WP_041367168.1 | -
Cobalt transport in via permease (no H+) | Co2+ [periplasm] → Co2+ [cytosol] | several | - | WP_012446526.1 or WP_012447045.1 | -
Copper transport in via permease (no H+) | Cu2+ [periplasm] → Cu2+ [cytosol] | several | - | WP_012446526.1 or WP_012447045.1 | -
FMNH2-dependent monooxygenase (methanesulfonate) | Reduced FMN + Methanesulfonate + O2 → Formaldehyde + FMN + H+ + H2O + Sulfite | cytosol | 1.14.14.5 | - | -
Iron (II) transport via ABC system (periplasm) | ATP [cytosol] + H2O [cytosol] + Fe2+ [periplasm] → ADP [cytosol] + Fe2+ [cytosol] + H+ [cytosol] + Phosphate [cytosol] | several | - | WP_012449295.1 or WP_083762646.1 | -
Iron (+2) transport in via permease (no H+) | Fe2+ [periplasm] → Fe2+ [cytosol] | several | - | WP_012446526.1 or WP_012447045.1 | -
Fe-enterobactin transport via ABC system (periplasm) | ATP [cytosol] + H2O [cytosol] + Fe-enterobactin [periplasm] → ADP [cytosol] + Fe-enterobactin [cytosol] + H+ [cytosol] + Phosphate [cytosol] | several | 3.6.3.34 | - | -
Fe-enterobactin reduction (Fe(III)-unloading) | FADH2 + 2 Fe-enterobactin → 2 Enterochelin + FAD + 2 Fe2+ + 2 H+ | cytosol | - | - | -
Enterochelin transport (secretion periplasm) | Enterochelin [periplasm] + H+ [periplasm] → H+ [cytosol] + Enterochelin [extracellular space] | several | - | - | -
Potassium transport in via proton symport (periplasm) | H+ [periplasm] + Potassium [periplasm] → H+ [cytosol] + Potassium [cytosol] | several | - | WP_012447353.1 or WP_052291952.1 | -
Magnesium (Mg+2) ABC transporter (ubtake, periplasm) | ATP [cytosol] + H2O [cytosol] + Magnesium [periplasm] → ADP [cytosol] + H+ [cytosol] + Magnesium [cytosol] + Phosphate [cytosol] | several | 3.6.3.2 | WP_012446631.1 or WP_012449210.1 | -
Manganese transport in via permease (no H+) | Mn2+ [periplasm] → Mn2+ [cytosol] | several | - | WP_012446526.1 or WP_012447045.1 | -
Molybdate transport via ABC system (periplasm) | ATP [cytosol] + H2O [cytosol] + Molybdate [periplasm] → ADP [cytosol] + H+ [cytosol] + Molybdate [cytosol] + Phosphate [cytosol] | several | 3.6.3.29 | - | -
Nitrious oxide transport (diffusion) | Nitrous oxide [periplasm] ⇌ Nitrous oxide [cytosol] | several | - | none (spontaneous) | -
Ammonia reversible transport (periplasm) | Ammonium [periplasm] ⇌ Ammonium [cytosol] | several | - | none (spontaneous) | -
Sulfate transport in via proton symport (periplasm to cytoplasm) | H+ [periplasm] + Sulfate [periplasm] → H+ [cytosol] + Sulfate [cytosol] | several | - | - | -
Zinc (Zn+2) ABC transporter, efflux (periplasm) | ATP [cytosol] + H2O [cytosol] + Zinc [cytosol] → ADP [cytosol] + H+ [cytosol] + Phosphate [cytosol] + Zinc [periplasm] | several | 3.6.3.5 | WP_012448871.1 | -
Zinc transport in via permease (no H+) | Zinc [periplasm] → Zinc [cytosol] | several | - | WP_012446526.1 or WP_012447045.1 | -

Genes: WP_041366859.1, WP_012446760.1, WP_012446526.1, WP_012447045.1, WP_012446821.1, WP_012448881.1, WP_041367168.1, WP_012449295.1, WP_083762646.1, WP_012447353.1, WP_052291952.1, WP_012446631.1, WP_012449210.1, WP_012448871.1